Organism: Lineolata rhizophorae. Proteins placed by automatic annotation (unreviewed entries).

Sub-pathway: L-homocysteine from S-adenosyl-L-homocysteine
Step 1 of 1: adenosylhomocysteinase (EC 3.13.2.1). Genes: BDY21DRAFT_375574 (A0A6A6NL35)
  S-adenosyl-L-homocysteine + H2O = L-homocysteine + adenosine [RHEA:21708]

Pathway: L-homocysteine biosynthesis (amino-acid biosynthesis) in Lineolata rhizophorae.
